Organism: Microlunatus phosphovorus NM-1. Proteins placed by automatic annotation (unreviewed entries).

Sub-pathway: L-threonine from L-aspartate
Step 1 of 5: aspartate kinase (EC 2.7.2.4). Genes: ask (MLP_50330, F5XH39)
  L-aspartate + ATP = 4-phospho-L-aspartate + ADP [RHEA:23776]
Step 2 of 5: aspartate-semialdehyde dehydrogenase (EC 1.2.1.11). Genes: asd (MLP_48150, F5XF91)
  L-aspartate 4-semialdehyde + phosphate + NADP(+) = 4-phospho-L-aspartate + NADPH + H(+) [RHEA:24284]
Step 3 of 5: homoserine dehydrogenase (EC 1.1.1.3). Genes: hom (MLP_30370, F5XKH9)
  L-homoserine + NAD(+) = L-aspartate 4-semialdehyde + NADH + H(+) [RHEA:15757]
  L-homoserine + NADP(+) = L-aspartate 4-semialdehyde + NADPH + H(+) [RHEA:15761]
Step 4 of 5: homoserine kinase (EC 2.7.1.39). Genes: thrB (MLP_30350, F5XKH7)
  L-homoserine + ATP = O-phospho-L-homoserine + ADP + H(+) [RHEA:13985]
Step 5 of 5: threonine synthase (EC 4.2.3.1). Genes: thrC (MLP_30360, F5XKH8)
  O-phospho-L-homoserine + H2O = L-threonine + phosphate [RHEA:10840]

Pathway: L-threonine biosynthesis (amino-acid biosynthesis) in Microlunatus phosphovorus NM-1.
